# Phosphotransferase system (PTS) - Actinoplanes sichuanensis
KEGG pathway asic02060
Organism: Actinoplanes sichuanensis (Prokaryotes > Bacteria > Actinomycetota > Actinoplanes)
Genes are placed on KEGG's reference pathway by orthology. The organism may not use every step.
Class: Environmental Information Processing > Membrane transport

The phosphoenolpyruvate (PEP)-dependent phosphotransferase system (PTS) is a major mechanism used by bacteria for uptake of carbohydrates, particularly hexoses, hexitols, and disaccharides, where the source of energy is from PEP. The PTS consists of two general components, enzyme I (EI) and histidine phosphocarrier protein (HPr), and of membrane-bound sugar specific permeases (enzymes II). Each enzyme II (EII) complex consists of one or two hydrophobic integral membrane domains (domains C and D) and two hydrophilic domains (domains A and B). EII complexes may exist as distinct proteins or as a single multidomain protein. The PTS catalyzes the uptake of carbohydrates and their conversion into their respective phosphoesters during transport. There are four successive phosphoryl transfers in the PTS. Initial autophosphorylation of EI, using PEP as a substrate, is followed by transfer of the phosphoryl group from EI to HPr. EIIA catalyzes the self-phosphoryl transfer from HPr after which the phosphoryl group is transferred to histidine or cysteine residues of EIIB. The sugar is transported through the membrane-bound EIIC and is phosphorylated by the appropriate sugar-specific EIIB.

Interactions and regulation (reference wiring, genes placed by orthology):
* Key: -> activation, -| inhibition, => induced expression, =| repressed expression, --- binding, -+- dissociation, ..> indirect effect, -/- lost interaction, ... state change.
* ptsP -> Q0Z83_108890 [ptsH]/Q0Z83_002680 [ptsH] (phosphorylation)
* Q0Z83_108890 [ptsH]/Q0Z83_002680 [ptsH] -> Q0Z83_108870 [cmtB]/Q0Z83_108850 [mtlA] (phosphorylation)
* Q0Z83_108870 [cmtB]/Q0Z83_108850 [mtlA] is linked to D-Mannitol 1-phosphate (relation type not given)
* pfkB/Q0Z83_069390 [fruK]/Q0Z83_074690 [fruK] is linked to beta-D-Fructose 1,6-bisphosphate (relation type not given)
* Mannitol is linked to Q0Z83_108870 [cmtB]/Q0Z83_108850 [mtlA] (relation type not given)

Genes:
* ptsP (Q0Z83_108900): phosphoenolpyruvate--protein phosphotransferase [K08483; EC 2.7.3.9]
* Q0Z83_108890: HPr family phosphocarrier protein [K02784]
* Q0Z83_002680: hypothetical protein [K02784]
* Q0Z83_108870: hypothetical protein [K02798; EC 2.7.1.197]
* Q0Z83_108850: hypothetical protein [K02800; EC 2.7.1.197]
* pfkB (Q0Z83_108840): 1-phosphofructokinase [K00882; EC 2.7.1.56]
* Q0Z83_069390: PfkB family carbohydrate kinase [K00882; EC 2.7.1.56]
* Q0Z83_074690: PfkB family carbohydrate kinase [K00882; EC 2.7.1.56]
